A KEGG organism pathway
Organism: Gossypium arboreum (tree cotton) (Eukaryotes > Plants > Eudicots > Mallow family)
Genes are placed on KEGG's reference pathway by orthology. The organism may not use every step.

Interactions and regulation (reference wiring, genes placed by orthology):
- 108477364 [CHMP7] binds 108461800 [CHMP4A_B].
- 108461800 [CHMP4A_B] binds 108454181 [PDCD6IP]/108456975 [PDCD6IP].

Genes:
- 108452362: phosphatidylinositol 4-phosphate 5-kinase 6-like isoform X1 [K00889; EC 2.7.1.68]
- 108453580: phosphatidylinositol 4-phosphate 5-kinase 1-like [K00889; EC 2.7.1.68]
- 108456090: phosphatidylinositol 4-phosphate 5-kinase 1-like [K00889; EC 2.7.1.68]
- 108460231: phosphatidylinositol 4-phosphate 5-kinase 7-like isoform X1 [K00889; EC 2.7.1.68]
- 108460398: phosphatidylinositol 4-phosphate 5-kinase 9-like isoform X1 [K00889; EC 2.7.1.68]
- 108462341: phosphatidylinositol 4-phosphate 5-kinase 4-like [K00889; EC 2.7.1.68]
- 108466671: phosphatidylinositol 4-phosphate 5-kinase 4-like isoform X1 [K00889; EC 2.7.1.68]
- 108466770: phosphatidylinositol 4-phosphate 5-kinase 5-like [K00889; EC 2.7.1.68]
- 108467017: phosphatidylinositol 4-phosphate 5-kinase 9-like [K00889; EC 2.7.1.68]
- 108469324: phosphatidylinositol 4-phosphate 5-kinase 10-like [K00889; EC 2.7.1.68]
- 108476227: phosphatidylinositol 4-phosphate 5-kinase 8-like [K00889; EC 2.7.1.68]
- 108477551: phosphatidylinositol 4-phosphate 5-kinase 10-like [K00889; EC 2.7.1.68]
- 108450873: phospholipase D delta-like [K01115; EC 3.1.4.4]
- 108453753: phospholipase D delta [K01115; EC 3.1.4.4]
- 108459683: phospholipase D beta 1-like [K01115; EC 3.1.4.4]
- 108465824: phospholipase D alpha 1 [K01115; EC 3.1.4.4]
- 108466987: phospholipase D alpha 4 [K01115; EC 3.1.4.4]
- 108467620: phospholipase D gamma 1-like isoform X1 [K01115; EC 3.1.4.4]
- 108472561: phospholipase D alpha 1-like [K01115; EC 3.1.4.4]
- 108472652: phospholipase D zeta 2 [K01115; EC 3.1.4.4]
- 108473433: phospholipase D gamma 1-like [K01115; EC 3.1.4.4]
- 108473621: phospholipase D gamma 1-like isoform X1 [K01115; EC 3.1.4.4]
- 108478270: phospholipase D delta-like [K01115; EC 3.1.4.4]
- 108479386: phospholipase D delta-like [K01115; EC 3.1.4.4]
- 108480190: phospholipase D zeta 1-like isoform X1 [K01115; EC 3.1.4.4]
- 108481929: phospholipase D zeta 1-like [K01115; EC 3.1.4.4]
- 108483125: phospholipase D delta-like [K01115; EC 3.1.4.4]
- 108484051: phospholipase D alpha 1-like isoform X1 [K01115; EC 3.1.4.4]
- 108485869: phospholipase D alpha 1 isoform X1 [K01115; EC 3.1.4.4]
- 108487029: phospholipase D zeta 1-like isoform X1 [K01115; EC 3.1.4.4]
- 108469661: dynamin-2A-like [K01528; EC 3.6.5.5]
- 108489343: dynamin-2B [K01528; EC 3.6.5.5]
- 108452914: heat shock cognate 70 kDa protein 2-like [K03283]
- 108455715: heat shock 70 kDa protein 6, chloroplastic-like [K03283]
- 108456902: heat shock cognate 70 kDa protein [K03283]
- 108463321: probable mediator of RNA polymerase II transcription subunit 37c [K03283]
- 108466929: heat shock cognate 70 kDa protein 2 [K03283]
- 108473218: heat shock cognate 70 kDa protein 2-like [K03283]
- 108475980: heat shock 70 kDa protein 6, chloroplastic [K03283]
- 108478766: heat shock cognate 70 kDa protein-like [K03283]
- 108482028: heat shock cognate 70 kDa protein 2-like isoform X1 [K03283]
- 108482907: heat shock 70 kDa protein-like [K03283]
- 108486107: probable mediator of RNA polymerase II transcription subunit 37c [K03283]
- 108486324: heat shock 70 kDa protein [K03283]
- 108489113: stromal 70 kDa heat shock-related protein, chloroplastic [K03283]
- 108486082: clathrin heavy chain 1-like [K04646]
- 108475855: actin related protein 2/3 complex, subunit 4 [K05755]
- 108452141: actin related protein 2/3 complex, subunit 3 [K05756]
- 108476166: actin related protein 2/3 complex, subunit 1A/1B [K05757]
- 108476673: actin-related protein 2/3 complex subunit 2A isoform X2 [K05758]
- 108454687: ras-related protein RHN1-like [K07887]
- 108482446: ras-related protein Rab5-like [K07887]
- 108454214: ras-related protein Rab7-like [K07897; EC 3.6.5.2]
- 108476418: ras-related protein Rab7 [K07897; EC 3.6.5.2]
- 108478392: ras-related protein Rab7-like [K07897; EC 3.6.5.2]
- 108480597: ras-related protein Rab7 isoform X2 [K07897; EC 3.6.5.2]
- 108485652: ras-related protein Rab7-like isoform X1 [K07897; EC 3.6.5.2]
- 108489461: ras-related protein Rab7-like isoform X1 [K07897; EC 3.6.5.2]
- 108453242: ras-related protein RABE1c [K07901]
- 108454104: ras-related protein RABE1a [K07901]
- 108457795: ras-related protein RABE1c-like [K07901]
- 108461162: ras-related protein RABE1c-like [K07901]
- 108461282: ras-related protein RABE1c-like isoform X1 [K07901]
- 108461469: ras-related protein RABE1c-like [K07901]
- 108467255: ras-related protein RABE1c-like [K07901]
- 108484511: ras-related protein RABE1c-like isoform X1 [K07901]
- 108452320: ras-related protein Rab11C-like [K07904]
- 108467527: ras-related protein RABA4c-like [K07904]
- 108480320: ras-related protein Rab11C-like isoform X1 [K07904]
- 108484390: ras-related protein RABA1f-like [K07904]
- 108453252: ADP-ribosylation factor 2 [K07937]
- 108459571: ADP-ribosylation factor isoform X1 [K07937]
- 108460976: ADP-ribosylation factor-like isoform X2 [K07937]
- 108472664: ADP-ribosylation factor 2-like isoform X1 [K07937]
- 108474166: uncharacterized protein LOC108474166 [K07937]
- 108470756: F-actin-capping protein subunit alpha [K10364]
- 108479625: F-actin-capping protein subunit beta [K10365]
- 108458396: AP-2 complex subunit sigma-1 [K11827]
- 108449981: AMSH-like ubiquitin thioesterase 1 isoform X1 [K11866; EC 3.4.19.12]
- 108454265: AMSH-like ubiquitin thioesterase 1 [K11866; EC 3.4.19.12]
- 108454606: AMSH-like ubiquitin thioesterase 3 [K11866; EC 3.4.19.12]
- 108476446: AMSH-like ubiquitin thioesterase 2 isoform X1 [K11866; EC 3.4.19.12]
- 108487351: AMSH-like ubiquitin thioesterase 3 isoform X1 [K11866; EC 3.4.19.12]
- 108480844: ESCRT-II complex subunit VPS22 [K12188]
- 108450723: ESCRT-II complex subunit VPS25 [K12189]
- 108457721: vacuolar protein sorting-associated protein 24 homolog 1-like isoform X1 [K12193]
- 108487420: vacuolar protein sorting-associated protein 24 homolog 1-like isoform X1 [K12193]
- 108461800: vacuolar protein sorting-associated protein 32 homolog 2-like [K12194]
- 108457624: charged multivesicular body protein 6 [K12195]
- 108458256: ESCRT-related protein CHMP1B-like isoform X1 [K12197]
- 108454181: ALG-2 interacting protein X-like [K12200]
- 108456975: programmed cell death 6-interacting protein [K12200]
- 108485347: ENTH domain-containing protein C794.11c-like [K12471]
- 108467159: vacuolar protein sorting-associated protein 45 [K12479]
- 108453540: probable ADP-ribosylation factor GTPase-activating protein AGD13 isoform X1 [K12486]
- 108482144: probable ADP-ribosylation factor GTPase-activating protein AGD13 [K12486]
- 108463898: ADP-ribosylation factor GTPase-activating protein AGD4-like [K12489]
- 108456538: ADP-ribosylation factor GTPase-activating protein AGD7 [K12492]
- 108467044: ADP-ribosylation factor GTPase-activating protein AGD7-like [K12492]
- 108454979: probable ADP-ribosylation factor GTPase-activating protein AGD9 [K12493]
- 108477364: charged multivesicular body protein 7 [K15053]
- 108450277: actin-related protein 2 [K17260]
- 108454088: sorting nexin-1/2 [K17917]
- 108479436: brefeldin A-inhibited guanine nucleotide-exchange protein 1 isoform X1 [K18442]
- 108455395: ARF guanine-nucleotide exchange factor GNL2 [K18443]
- 108457776: ARF guanine-nucleotide exchange factor GNL1-like isoform X1 [K18443]
- 108486284: vacuolar protein sorting-associated protein 35B-like [K18468]
- 108451348: protein EARLY-RESPONSIVE TO DEHYDRATION 7, chloroplastic [K19366]
- 108480330: uncharacterized protein LOC108480330 [K19367]

The pathway described above: Endocytosis - Gossypium arboreum (tree cotton)
KEGG pathway gab04144
Class: Cellular Processes > Transport and catabolism
